Organism: Corynebacterium tapiri. Proteins placed by automatic annotation (unreviewed entries).

Sub-pathway: sn-glycerol 3-phosphate from glycerol
Step 1 of 1: glycerol kinase (EC 2.7.1.30). Genes: glpK (FHE74_00540, A0A5C4U7M6)
  glycerol + ATP = sn-glycerol 3-phosphate + ADP + H(+) [RHEA:21644]

Pathway: glycerol degradation via glycerol kinase pathway (polyol metabolism) in Corynebacterium tapiri.
